A KEGG organism pathway
Organism: Acinetobacter lanii (Prokaryotes > Bacteria > other Gammaproteobacteria > Acinetobacter)
Derived from the reference map by orthology, which does not show that the pathway is active here.

[Reaction sequence 1]
1. Acetyl-[acyl-carrier protein] + Malonyl-[acyl-carrier protein] => Acetoacetyl-[acp]. Acetyl-[acyl-carrier protein] + Malonyl-[acyl-carrier protein] <=> Acetoacetyl-[acp] + CO2 + Acyl-carrier protein (R04355, EC 2.3.1.41). Catalysed by 3-oxoacyl-[acyl-carrier-protein] synthase I: G8D99_11950.
2. Acetoacetyl-[acp] <=> (3R)-3-Hydroxybutanoyl-[acyl-carrier protein]. (3R)-3-Hydroxybutanoyl-[acyl-carrier protein] + NADP+ <=> Acetoacetyl-[acp] + NADPH + H+ (R04533, EC 1.1.1.100). Catalysed by 3-oxoacyl-[acyl-carrier protein] reductase: fabG (G8D99_03150), G8D99_09290.
3. (3R)-3-Hydroxybutanoyl-[acyl-carrier protein] <=> But-2-enoyl-[acyl-carrier protein]. (3R)-3-Hydroxybutanoyl-[acyl-carrier protein] <=> But-2-enoyl-[acyl-carrier protein] + H2O (R04428, EC 4.2.1.59). Catalysed by 3-hydroxyacyl-[acyl-carrier-protein] dehydratase: fabZ (G8D99_07100).
4. But-2-enoyl-[acyl-carrier protein] <=> Butyryl-[acp]. Butyryl-[acp] + NAD+ <=> But-2-enoyl-[acyl-carrier protein] + NADH + H+ (R04429, EC 1.3.1.9). Catalysed by enoyl-[acyl-carrier protein] reductase I: G8D99_02360. Alternatively: Butyryl-[acp] + NADP+ <=> But-2-enoyl-[acyl-carrier protein] + NADPH + H+ (R04430, EC 1.3.1.10). Catalysed by enoyl-[acyl-carrier protein] reductase I: G8D99_02360.
5. Butyryl-[acp] + Malonyl-[acyl-carrier protein] => 3-Oxohexanoyl-[acp]. Butyryl-[acp] + Malonyl-[acyl-carrier protein] <=> 3-Oxohexanoyl-[acp] + CO2 + Acyl-carrier protein (R04952, EC 2.3.1.41). Catalysed by 3-oxoacyl-[acyl-carrier-protein] synthase I: G8D99_11950.
6. 3-Oxohexanoyl-[acp] <=> (3R)-3-Hydroxyhexanoyl-[acyl-carrier protein]. (3R)-3-Hydroxyhexanoyl-[acyl-carrier protein] + NADP+ <=> 3-Oxohexanoyl-[acp] + NADPH + H+ (R04953, EC 1.1.1.100). Catalysed by 3-oxoacyl-[acyl-carrier protein] reductase: fabG, G8D99_09290.
7. (3R)-3-Hydroxyhexanoyl-[acyl-carrier protein] <=> trans-Hex-2-enoyl-[acp]. (3R)-3-Hydroxyhexanoyl-[acyl-carrier protein] <=> trans-Hex-2-enoyl-[acp] + H2O (R04954, EC 4.2.1.59). Catalysed by 3-hydroxyacyl-[acyl-carrier-protein] dehydratase: fabZ.
8. trans-Hex-2-enoyl-[acp] <=> Hexanoyl-[acp]. Hexanoyl-[acp] + NAD+ <=> trans-Hex-2-enoyl-[acp] + NADH + H+ (R04955, EC 1.3.1.9). Catalysed by enoyl-[acyl-carrier protein] reductase I: G8D99_02360. Alternatively: Hexanoyl-[acp] + NADP+ <=> trans-Hex-2-enoyl-[acp] + NADPH + H+ (R04956, EC 1.3.1.10). Catalysed by enoyl-[acyl-carrier protein] reductase I: G8D99_02360.
9. Hexanoyl-[acp] + Malonyl-[acyl-carrier protein] => 3-Oxooctanoyl-[acp]. Hexanoyl-[acp] + Malonyl-[acyl-carrier protein] <=> 3-Oxooctanoyl-[acp] + CO2 + Acyl-carrier protein (R04957, EC 2.3.1.41). Catalysed by 3-oxoacyl-[acyl-carrier-protein] synthase I: G8D99_11950.
10. 3-Oxooctanoyl-[acp] <=> (3R)-3-Hydroxyoctanoyl-[acyl-carrier protein]. (3R)-3-Hydroxyoctanoyl-[acyl-carrier protein] + NADP+ <=> 3-Oxooctanoyl-[acp] + NADPH + H+ (R04536, EC 1.1.1.100). Catalysed by 3-oxoacyl-[acyl-carrier protein] reductase: fabG, G8D99_09290.
11. (3R)-3-Hydroxyoctanoyl-[acyl-carrier protein] <=> trans-Oct-2-enoyl-[acp]. (3R)-3-Hydroxyoctanoyl-[acyl-carrier protein] <=> trans-Oct-2-enoyl-[acp] + H2O (R04537, EC 4.2.1.59). Catalysed by 3-hydroxyacyl-[acyl-carrier-protein] dehydratase: fabZ.
12. trans-Oct-2-enoyl-[acp] <=> Octanoyl-[acp]. Octanoyl-[acp] + NAD+ <=> trans-Oct-2-enoyl-[acp] + NADH + H+ (R04958, EC 1.3.1.9). Catalysed by enoyl-[acyl-carrier protein] reductase I: G8D99_02360. Alternatively: Octanoyl-[acp] + NADP+ <=> trans-Oct-2-enoyl-[acp] + NADPH + H+ (R04959, EC 1.3.1.10). Catalysed by enoyl-[acyl-carrier protein] reductase I: G8D99_02360.
13. Octanoyl-[acp] + Malonyl-[acyl-carrier protein] => 3-Oxodecanoyl-[acp]. Octanoyl-[acp] + Malonyl-[acyl-carrier protein] <=> 3-Oxodecanoyl-[acp] + CO2 + Acyl-carrier protein (R04960, EC 2.3.1.41). Catalysed by 3-oxoacyl-[acyl-carrier-protein] synthase I: G8D99_11950.
14. 3-Oxodecanoyl-[acp] <=> (3R)-3-Hydroxydecanoyl-[acyl-carrier protein]. (3R)-3-Hydroxydecanoyl-[acyl-carrier protein] + NADP+ <=> 3-Oxodecanoyl-[acp] + NADPH (R04534, EC 1.1.1.100). Catalysed by 3-oxoacyl-[acyl-carrier protein] reductase: fabG, G8D99_09290.
15. (3R)-3-Hydroxydecanoyl-[acyl-carrier protein] <=> trans-Dec-2-enoyl-[acp]. (3R)-3-Hydroxydecanoyl-[acyl-carrier protein] <=> trans-Dec-2-enoyl-[acp] + H2O (R04535, EC 4.2.1.59). Catalysed by 3-hydroxyacyl-[acyl-carrier-protein] dehydratase: fabZ.
16. trans-Dec-2-enoyl-[acp] <=> Decanoyl-[acp]. Decanoyl-[acp] + NAD+ <=> trans-Dec-2-enoyl-[acp] + NADH + H+ (R04961, EC 1.3.1.9). Catalysed by enoyl-[acyl-carrier protein] reductase I: G8D99_02360. Alternatively: Decanoyl-[acp] + NADP+ <=> trans-Dec-2-enoyl-[acp] + NADPH + H+ (R04962, EC 1.3.1.10). Catalysed by enoyl-[acyl-carrier protein] reductase I: G8D99_02360.
17. Decanoyl-[acp] + Malonyl-[acyl-carrier protein] => 3-Oxododecanoyl-[acp]. Decanoyl-[acp] + Malonyl-[acyl-carrier protein] <=> 3-Oxododecanoyl-[acp] + CO2 + Acyl-carrier protein (R04963, EC 2.3.1.41). Catalysed by 3-oxoacyl-[acyl-carrier-protein] synthase I: G8D99_11950.
18. 3-Oxododecanoyl-[acp] <=> (3R)-3-Hydroxydodecanoyl-[acyl-carrier protein]. (3R)-3-Hydroxydodecanoyl-[acyl-carrier protein] + NADP+ <=> 3-Oxododecanoyl-[acp] + NADPH + H+ (R04964, EC 1.1.1.100). Catalysed by 3-oxoacyl-[acyl-carrier protein] reductase: fabG, G8D99_09290.
19. (3R)-3-Hydroxydodecanoyl-[acyl-carrier protein] <=> trans-Dodec-2-enoyl-[acp]. (3R)-3-Hydroxydodecanoyl-[acyl-carrier protein] <=> trans-Dodec-2-enoyl-[acp] + H2O (R04965, EC 4.2.1.59). Catalysed by 3-hydroxyacyl-[acyl-carrier-protein] dehydratase: fabZ.
20. trans-Dodec-2-enoyl-[acp] <=> Dodecanoyl-[acyl-carrier protein]. Dodecanoyl-[acyl-carrier protein] + NAD+ <=> trans-Dodec-2-enoyl-[acp] + NADH + H+ (R04724, EC 1.3.1.9). Catalysed by enoyl-[acyl-carrier protein] reductase I: G8D99_02360. Alternatively: Dodecanoyl-[acyl-carrier protein] + NADP+ <=> trans-Dodec-2-enoyl-[acp] + NADPH + H+ (R04725, EC 1.3.1.10). Catalysed by enoyl-[acyl-carrier protein] reductase I: G8D99_02360.
21. Dodecanoyl-[acyl-carrier protein] + Malonyl-[acyl-carrier protein] => 3-Oxotetradecanoyl-[acp]. Dodecanoyl-[acyl-carrier protein] + Malonyl-[acyl-carrier protein] <=> 3-Oxotetradecanoyl-[acp] + CO2 + Acyl-carrier protein (R04726, EC 2.3.1.41). Catalysed by 3-oxoacyl-[acyl-carrier-protein] synthase I: G8D99_11950.
22. 3-Oxotetradecanoyl-[acp] <=> (3R)-3-Hydroxytetradecanoyl-[acyl-carrier protein]. (3R)-3-Hydroxytetradecanoyl-[acyl-carrier protein] + NADP+ <=> 3-Oxotetradecanoyl-[acp] + NADPH + H+ (R04566, EC 1.1.1.100). Catalysed by 3-oxoacyl-[acyl-carrier protein] reductase: fabG, G8D99_09290.
23. (3R)-3-Hydroxytetradecanoyl-[acyl-carrier protein] <=> trans-Tetradec-2-enoyl-[acp]. (3R)-3-Hydroxytetradecanoyl-[acyl-carrier protein] <=> trans-Tetradec-2-enoyl-[acp] + H2O (R04568, EC 4.2.1.59). Catalysed by 3-hydroxyacyl-[acyl-carrier-protein] dehydratase: fabZ.
24. trans-Tetradec-2-enoyl-[acp] <=> Tetradecanoyl-[acp]. Tetradecanoyl-[acp] + NAD+ <=> trans-Tetradec-2-enoyl-[acp] + NADH + H+ (R04966, EC 1.3.1.9). Catalysed by enoyl-[acyl-carrier protein] reductase I: G8D99_02360. Alternatively: Tetradecanoyl-[acp] + NADP+ <=> trans-Tetradec-2-enoyl-[acp] + NADPH + H+ (R04967, EC 1.3.1.10). Catalysed by enoyl-[acyl-carrier protein] reductase I: G8D99_02360.
25. Tetradecanoyl-[acp] + Malonyl-[acyl-carrier protein] => 3-Oxohexadecanoyl-[acp]. Tetradecanoyl-[acp] + Malonyl-[acyl-carrier protein] <=> 3-Oxohexadecanoyl-[acp] + CO2 + Acyl-carrier protein (R04968, EC 2.3.1.41). Catalysed by 3-oxoacyl-[acyl-carrier-protein] synthase I: G8D99_11950.
26. 3-Oxohexadecanoyl-[acp] <=> (3R)-3-Hydroxypalmitoyl-[acyl-carrier protein]. (3R)-3-Hydroxypalmitoyl-[acyl-carrier protein] + NADP+ <=> 3-Oxohexadecanoyl-[acp] + NADPH + H+ (R04543, EC 1.1.1.100). Catalysed by 3-oxoacyl-[acyl-carrier protein] reductase: fabG, G8D99_09290.
27. (3R)-3-Hydroxypalmitoyl-[acyl-carrier protein] <=> trans-Hexadec-2-enoyl-[acp]. (3R)-3-Hydroxypalmitoyl-[acyl-carrier protein] <=> trans-Hexadec-2-enoyl-[acp] + H2O (R04544, EC 4.2.1.59). Catalysed by 3-hydroxyacyl-[acyl-carrier-protein] dehydratase: fabZ.
28. trans-Hexadec-2-enoyl-[acp] <=> Hexadecanoyl-[acp]. Hexadecanoyl-[acp] + NAD+ <=> trans-Hexadec-2-enoyl-[acp] + NADH + H+ (R04969, EC 1.3.1.9). Catalysed by enoyl-[acyl-carrier protein] reductase I: G8D99_02360. Alternatively: Hexadecanoyl-[acp] + NADP+ <=> trans-Hexadec-2-enoyl-[acp] + NADPH + H+ (R04970, EC 1.3.1.10). Catalysed by enoyl-[acyl-carrier protein] reductase I: G8D99_02360.

[Reaction sequence 2 (genes listed for only part of it)]
1. Acetyl-CoA <=> Malonyl-CoA. ATP + Acetyl-CoA + HCO3- <=> ADP + Orthophosphate + Malonyl-CoA (R00742, EC 6.4.1.2). Catalysed by acetyl-CoA carboxylase, biotin carboxylase subunit: accC (G8D99_07365); acetyl-CoA carboxylase carboxyl transferase subunit alpha: G8D99_12595; acetyl-CoA carboxylase carboxyl transferase subunit beta: G8D99_12275; acetyl-CoA carboxylase biotin carboxyl carrier protein: G8D99_07370.
2. Malonyl-CoA => Malonyl-[acyl-carrier protein]. Malonyl-CoA + Acyl-carrier protein <=> CoA + Malonyl-[acyl-carrier protein] (R01626, EC 2.3.1.39). Catalysed by [acyl-carrier-protein] S-malonyltransferase: fabD (G8D99_03145).
3. From the substrate of step 1: Acetyl-CoA => Acetyl-[acyl-carrier protein]. Reaction R01624. No gene is listed for this step.
4. Acetyl-[acyl-carrier protein] + Malonyl-[acyl-carrier protein] => Acetoacetyl-[acp]. Reaction R04355 (G8D99_11950), as in step 1 of reaction sequence 1.

[Further reactions]
- Hexadecanoic acid => Palmitoyl-CoA. ATP + Hexadecanoic acid + CoA <=> AMP + Palmitoyl-CoA + Diphosphate (R01280, EC 6.2.1.3). Catalysed by long-chain-fatty-acid---CoA ligase: G8D99_08170, G8D99_10245, G8D99_14530.
- Acyl-[acyl-carrier protein] + Malonyl-[acyl-carrier protein] => 3-Oxoacyl-[acyl-carrier protein]. Acyl-[acyl-carrier protein] + Malonyl-[acyl-carrier protein] <=> 3-Oxoacyl-[acyl-carrier protein] + CO2 + Acyl-carrier protein (R02768, EC 2.3.1.41). Catalysed by 3-oxoacyl-[acyl-carrier-protein] synthase I: G8D99_11950.
- 3-Oxoacyl-[acyl-carrier protein] <=> (3R)-3-Hydroxyacyl-[acyl-carrier protein]. (3R)-3-Hydroxyacyl-[acyl-carrier protein] + NADP+ <=> 3-Oxoacyl-[acyl-carrier protein] + NADPH + H+ (R02767, EC 1.1.1.100). Catalysed by 3-oxoacyl-[acyl-carrier protein] reductase: fabG, G8D99_09290.
- (3R)-3-Hydroxyacyl-[acyl-carrier protein] <=> trans-2,3-Dehydroacyl-[acyl-carrier protein]. (3R)-3-Hydroxyacyl-[acyl-carrier protein] <=> trans-2,3-Dehydroacyl-[acyl-carrier protein] + H2O (R10208, EC 4.2.1.59). Catalysed by 3-hydroxyacyl-[acyl-carrier-protein] dehydratase: fabZ.
- trans-2,3-Dehydroacyl-[acyl-carrier protein] <=> Acyl-[acyl-carrier protein]. Acyl-[acyl-carrier protein] + NAD+ <=> trans-2,3-Dehydroacyl-[acyl-carrier protein] + NADH + H+ (R01403, EC 1.3.1.9). Catalysed by enoyl-[acyl-carrier protein] reductase I: G8D99_02360.
- trans-2,3-Dehydroacyl-[acyl-carrier protein] <=> Acyl-[acyl-carrier protein]. Acyl-[acyl-carrier protein] + NADP+ <=> trans-2,3-Dehydroacyl-[acyl-carrier protein] + NADPH + H+ (R01404, EC 1.3.1.10). Catalysed by enoyl-[acyl-carrier protein] reductase I: G8D99_02360.
- Hexadecanoyl-[acp] + Malonyl-[acyl-carrier protein] => 3-Oxostearoyl-[acp]. Hexadecanoyl-[acp] + Malonyl-[acyl-carrier protein] <=> 3-Oxostearoyl-[acp] + Acyl-carrier protein + CO2 (R07762, EC 2.3.1.41). Catalysed by 3-oxoacyl-[acyl-carrier-protein] synthase I: G8D99_11950.
- 3-Oxostearoyl-[acp] <=> (3R)-3-Hydroxyoctadecanoyl-[acyl-carrier protein]. 3-Oxostearoyl-[acp] + NADPH + H+ <=> (3R)-3-Hydroxyoctadecanoyl-[acyl-carrier protein] + NADP+ (R07763, EC 1.1.1.100). Catalysed by 3-oxoacyl-[acyl-carrier protein] reductase: fabG, G8D99_09290.
- (3R)-3-Hydroxyoctadecanoyl-[acyl-carrier protein] <=> (2E)-Octadecenoyl-[acp]. (3R)-3-Hydroxyoctadecanoyl-[acyl-carrier protein] <=> (2E)-Octadecenoyl-[acp] + H2O (R07764, EC 2.3.1.-, 4.2.1.-). Catalysed by 3-hydroxyacyl-[acyl-carrier-protein] dehydratase: fabZ.
- (2E)-Octadecenoyl-[acp] <=> Octadecanoyl-[acyl-carrier protein]. (2E)-Octadecenoyl-[acp] + NADH + H+ <=> Octadecanoyl-[acyl-carrier protein] + NAD+ (R07765, EC 1.3.1.9). Catalysed by enoyl-[acyl-carrier protein] reductase I: G8D99_02360.
- Long-chain fatty acid => Long-chain acyl-CoA. ATP + Long-chain fatty acid + CoA <=> AMP + Diphosphate + Long-chain acyl-CoA (R00390, EC 6.2.1.3). Catalysed by long-chain-fatty-acid---CoA ligase: G8D99_08170, G8D99_10245, G8D99_14530.

[Other genes on the map]
- acpP (G8D99_03155): acyl carrier protein [K02078]

[Compounds on the reference map, across all species]
Acetyl-CoA; Malonyl-CoA; Palmitoyl-CoA; Acyl-[acyl-carrier protein]; Acyl-carrier protein; Hexadecanoic acid; Malonate; Long-chain fatty acid; 3-Oxoacyl-[acyl-carrier protein]; trans-2,3-Dehydroacyl-[acyl-carrier protein]; (9Z)-Octadecenoic acid; Oleoyl-[acyl-carrier protein]; Malonyl-[acyl-carrier protein]; (3R)-3-Hydroxyacyl-[acyl-carrier protein]; Octadecanoic acid; Decanoic acid; Dodecanoic acid; Long-chain acyl-CoA; Acetyl-[acyl-carrier protein]; Octadecanoyl-[acyl-carrier protein]; cis-Dec-3-enoyl-[acp]; But-2-enoyl-[acyl-carrier protein]; (3R)-3-Hydroxybutanoyl-[acyl-carrier protein]; (3R)-3-Hydroxydecanoyl-[acyl-carrier protein]; (3R)-3-Hydroxyoctanoyl-[acyl-carrier protein]; (3R)-3-Hydroxypalmitoyl-[acyl-carrier protein]; (3R)-3-Hydroxytetradecanoyl-[acyl-carrier protein]; Dodecanoyl-[acyl-carrier protein]; Acetoacetyl-[acp]; Butyryl-[acp]; 3-Oxohexanoyl-[acp]; (3R)-3-Hydroxyhexanoyl-[acyl-carrier protein]; trans-Hex-2-enoyl-[acp]; Hexanoyl-[acp]; 3-Oxooctanoyl-[acp]; trans-Oct-2-enoyl-[acp]; Octanoyl-[acp]; 3-Oxodecanoyl-[acp]; trans-Dec-2-enoyl-[acp]; Decanoyl-[acp]; 3-Oxododecanoyl-[acp]; (3R)-3-Hydroxydodecanoyl-[acyl-carrier protein]; trans-Dodec-2-enoyl-[acp]; 3-Oxotetradecanoyl-[acp]; trans-Tetradec-2-enoyl-[acp]; Tetradecanoyl-[acp]; 3-Oxohexadecanoyl-[acp]; trans-Hexadec-2-enoyl-[acp]; Hexadecanoyl-[acp]; Octanoic acid; Tetradecanoic acid; (9Z)-Hexadecenoic acid; 3-Oxostearoyl-[acp]; (3R)-3-Hydroxyoctadecanoyl-[acyl-carrier protein]; (2E)-Octadecenoyl-[acp]; Hexadecenoyl-[acyl-carrier protein]; Long-chain acyl-[acyl-carrier protein]; n-7 Unsaturated acyl-[acyl-carrier protein]

Name of this pathway: Fatty acid biosynthesis - Acinetobacter lanii
KEGG pathway alj00061
Class: Metabolism > Lipid metabolism

[Modules complete in this genome]
- beta-Oxidation, acyl-CoA synthesis (M00086)
- Fatty acid biosynthesis, elongation (M00083)

[Related pathways]
- Citrate cycle (TCA cycle); Fatty acid degradation; beta-Alanine metabolism; Glycerolipid metabolism; Glycerophospholipid metabolism; Pyruvate metabolism; Lipoic acid metabolism
